D-Amino acid metabolism - Chryseobacterium gotjawalense
KEGG pathway chrc00470
Organism: Chryseobacterium gotjawalense (Prokaryotes > Bacteria > Bacteroidota > Chryseobacterium)
Projected from a reference pathway through KEGG orthologs, so not all of it need apply to this organism.
Class: Metabolism > Metabolism of other amino acids

## Reactions
L-Arginine <=> D-Arginine (R00567, EC 5.1.1.10). Catalysed by amino-acid racemase: QGN23_09990.
L-Alanine <=> D-Alanine (R00401, EC 5.1.1.1). Catalysed by Alr-MurF fusion protein: QGN23_10035.
D-Alanine => D-Alanyl-D-alanine. ATP + 2 D-Alanine <=> ADP + Orthophosphate + D-Alanyl-D-alanine (R01150, EC 6.3.2.4). Catalysed by D-alanine-D-alanine ligase: QGN23_12245.
L-Glutamine <=> D-Glutamine (R00579, EC 5.1.1.10). Catalysed by amino-acid racemase: QGN23_09990.
D-Glutamine => D-Glutamate. D-Glutamine + H2O <=> D-Glutamate + Ammonia (R01579, EC 3.5.1.2). Catalysed by glutaminase: QGN23_10455.
D-Glutamate => UDP-N-acetylmuramoyl-L-alanyl-D-glutamate. ATP + UDP-N-acetylmuramoyl-L-alanine + D-Glutamate <=> ADP + Orthophosphate + UDP-N-acetylmuramoyl-L-alanyl-D-glutamate (R02783, EC 6.3.2.9). Catalysed by UDP-N-acetylmuramoylalanine--D-glutamate ligase: murD (QGN23_09765).
L-Glutamate <=> D-Glutamate (R00260, EC 5.1.1.3). Catalysed by glutamate racemase: murI (QGN23_13420).
L-Serine <=> D-Serine (R00589, EC 5.1.1.10). Catalysed by amino-acid racemase: QGN23_09990.
L-Ornithine <=> D-Ornithine (R00672, EC 5.1.1.10). Catalysed by amino-acid racemase: QGN23_09990.
L-Cysteine <=> D-Cysteine (R00903, EC 5.1.1.10). Catalysed by amino-acid racemase: QGN23_09990.
LL-2,6-Diaminoheptanedioate <=> meso-2,6-Diaminoheptanedioate (R02735, EC 5.1.1.7). Catalysed by diaminopimelate epimerase: dapF (QGN23_00425).
meso-2,6-Diaminoheptanedioate => L-Lysine. meso-2,6-Diaminoheptanedioate <=> L-Lysine + CO2 (R00451, EC 4.1.1.20). Catalysed by diaminopimelate decarboxylase: lysA (QGN23_09420).
L-Lysine <=> D-Lysine (R00460, EC 5.1.1.10). Catalysed by amino-acid racemase: QGN23_09990.
